hexosamine biosynthetic pathway
Pan paniscus, Rat Genome Database Pathway Ontology annotations

The formation of nucleotide hexosamines, primarily UDP-N-acetylglucosamine, constitutes the final step in the hexosamine biosynthetic pathway which provides substrates for the O-linked glycosylation of proteins. Glycoproteins that are either secreted from the cell or inserted into the plasma membrane undergo N-linked glycosylation. The O-linked glycosylation of nuclear and/or cytosolic proteins confers a signaling dimension to the hexosamine biosynthetic pathway.

Identifier: PW:0000559
Parent terms: is a glucose conversion pathway; is a hexosamine metabolic pathway
Evidence codes: ISO sequence orthology

Genes annotated directly (7):
- UAP1 (UDP-N-acetylglucosamine pyrophosphorylase 1): ISO PMID:15466941
- GNPNAT1 (glucosamine-phosphate N-acetyltransferase 1): ISO PMID:15466941
- OGT (O-linked N-acetylglucosamine (GlcNAc) transferase): ISO PMID:15466941; ISO PMID:18445751
- GPI (glucose-6-phosphate isomerase): ISO PMID:15466941
- PGM3 (phosphoglucomutase 3): ISO PMID:15466941
- GFPT1 (glutamine--fructose-6-phosphate transaminase 1): ISO PMID:10898949; ISO PMID:15466941
- OGA (O-GlcNAcase): ISO PMID:18445751
